# Cytoskeleton organisation > nuclear dynamics > nuclear movement

Organism: Amborella trichopoda
Source: MapMan bin assignment (PLAZA 5.0)

Cytoskeleton organisation > nuclear dynamics > nuclear movement > SUN-WIP cytoskeleton-nucleoskeleton-linker complex (2):
ATR0307G049, ATR0751G003

Cytoskeleton organisation > nuclear dynamics > nuclear movement > myosin-SUN-WIP adaptor (WIT) (1):
ATR0691G037

Identifier: 20.4.2
Parent bin: Cytoskeleton organisation > nuclear dynamics
Child terms with annotated genes: Cytoskeleton organisation > nuclear dynamics > nuclear movement > SUN-WIP cytoskeleton-nucleoskeleton-linker complex (2); Cytoskeleton organisation > nuclear dynamics > nuclear movement > myosin-SUN-WIP adaptor (WIT) (1)
